Organism: Helicobacter heilmannii. Proteins placed by automatic annotation (unreviewed entries).

Other members. Genes: HHE01_07980 (A0A0K2Y9Y6)

Pathway: phosphatidylglycerol biosynthesis (phospholipid metabolism) in Helicobacter heilmannii.
